One subsystem of 2763671.3 (emmamglass/ProbioticsAndWomensHealth), a genome-scale metabolic model of Jingyaoa shaoxingensis: 14 reactions and 30 genes.
The model file names no subsystems; reactions are grouped by the subsystem or pathway that their identifiers have in BiGG, VMH, KEGG or MetaCyc, so a group may be only a fragment of its pathway.
Identifiers like abao:BEQ56_00515 are KEGG genes, often of other species, which seem to stand in for this genome's matching genes.

1. alpha-D-Glucose aldose-ketose-isomerase, EC 5.3.1.5
   ALPHA-D-GLUCOSE <-> D-Fructose  (cytosol)
   Genes: abao:BEQ56_00515

2. ATP:D-fructose 6-phosphotransferase, EC 2.7.1.1, 2.7.1.4
   ATP + D-Fructose <-> 6-O-phosphonato-beta-D-fructofuranose + ADP + H+  (cytosol)
   Genes: cthm:CFE_0367 or rto:RTO_06830 or rob:CK5_23610 or bae:BATR1942_00575

3. Diphosphate:Beta-D-Fructose-6-Phosphate 1-Phosphotransferase, EC 2.7.1.90
   PPi + 6-O-phosphonato-beta-D-fructofuranose <-> Phosphate + H+ + 1,6-di-O-phosphonato-beta-D-fructofuranose  (cytosol)
   Genes: rim:ROI_40970 or euc:EC1_05580

4. D-mannose-6-phosphate aldose-ketose-isomerase, EC 5.3.1.8
   D-mannose-6-phosphate <-> 6-O-phosphonato-beta-D-fructofuranose  (cytosol)
   Genes: srm:SRM_01482

5. D-Glucitol:NAD+ 2-oxidoreductase, EC 1.1.1.124, 1.1.1.138, 1.1.1.14
   Sorbitol + NAD <-> NADH + H+ + D-Fructose  (cytosol)
   Genes: elim:B2M23_05465 or far:ABE41_017275 or cbol:CGC65_23575 or cpat:CLPA_c18930

6. beta-D-Fructan fructohydrolase, EC 3.2.1.80
   Levan + H2O <-> D-Fructose  (cytosol)
   Genes: cpat:CLPA_c07400

7. Mannose-1-Phosphate Guanylyltransferase, EC 2.7.7.13
   D-Mannose1-phosphate + GTP -> GDP-mannose + PPi  (cytosol)
   Genes: aad:TC41_0469 or ful:C4N20_04100 or rum:CK1_06230 or fsu:Fisuc_0774

8. ATP:D-allose 6-phosphotransferase, EC 2.7.1.55
   D-Allose + ATP <-> D-Allose 6-phosphate + ADP + H+  (cytosol)
   Genes: str:Sterm_3045

9. D-Allose-6-Phosphate Aldose-Ketose-Isomerase, EC 5.3.1.-
   D-Allose 6-phosphate <-> Allulose 6-phosphate  (cytosol)
   Genes: lua:D4A81_02020 or pcay:FRD00_24375 or csci:HDCHBGLK_00744 or rum:CK1_36120 or acac:EYQ97_15130

10. Protein-N(pai)-phosphohistidine:sugar N(pai)-phosphotransferase, EC 2.7.1.69
   beta-D-Mannose + Protein N-pros-phosphohistidine <-> D-mannose-6-phosphate + Protein histidine  (cytosol)
   Genes: lzh:D1B17_12095 or lalw:BTM29_03550

11. Protein-N(pai)-phosphohistidine:sugar N(pai)-phosphotransferase, EC 2.7.1.69
   D-Mannitol + Protein N-pros-phosphohistidine <-> 1-O-phosphonato-D-mannitol + Protein histidine  (cytosol)
   Genes: dat:HRM2_08670

12. D-Fructose 1-phosphate D-glyceraldehyde-3-phosphate-lyase, EC 4.1.2.13
   D-fructose-1-phosphate <-> Glycerone-phosphate + D-Glyceraldehyde  (cytosol)
   Genes: fpla:A4U99_09310 or ruk:A4V00_03510

13. L-Fuculose-1-Phosphate Lactaldehyde-Lyase, EC 4.1.2.17
   L-Fuculose1-phosphate <-> L-Lactaldehyde + Glycerone-phosphate  (cytosol)
   Genes: tsi:TSIB_0907

14. Fructose-1-Phosphate Kinase, EC 2.7.1.56
   ATP + D-fructose-1-phosphate <-> ADP + H+ + D-fructose-1,6-bisphosphate  (cytosol)
   Genes: psor:RSJ16_06385

Genes: abao:BEQ56_00515, cthm:CFE_0367, rto:RTO_06830, rob:CK5_23610, bae:BATR1942_00575, elim:B2M23_05465, far:ABE41_017275, cbol:CGC65_23575, cpat:CLPA_c18930, lua:D4A81_02020, pcay:FRD00_24375, csci:HDCHBGLK_00744, rum:CK1_36120, acac:EYQ97_15130, aad:TC41_0469, ful:C4N20_04100, rum:CK1_06230, fsu:Fisuc_0774, str:Sterm_3045, lzh:D1B17_12095, lalw:BTM29_03550, fpla:A4U99_09310, ruk:A4V00_03510, rim:ROI_40970, euc:EC1_05580, cpat:CLPA_c07400, tsi:TSIB_0907, dat:HRM2_08670, srm:SRM_01482, psor:RSJ16_06385

Subsystem: Fructose and mannose metabolism